Pathway: Fanconi anemia pathway - Sorghum bicolor (sorghum)
KEGG pathway sbi03460
Organism: Sorghum bicolor (sorghum) (Eukaryotes > Plants > Monocots > Grass family)
The steps and any description are KEGG's general ones. This genome's genes are matched to them by orthology.
Class: Genetic Information Processing > Replication and repair

## Interactions and regulation (reference wiring, genes placed by orthology)
Key: -> activation, -| inhibition, => induced expression, =| repressed expression, --- binding, -+- dissociation, ..> indirect effect, -/- lost interaction, ... state change.
8065009 [ATR] phosphorylates 8079734 [FANCM] and 8082316 [FANCI]
8079734 [FANCM] --- 8070847 [APITD1]/8058732 [STRA13]/8073596 [STRA13]
8070612 [TELO2] -> 8065009 [ATR]
The complex of 8079734 [FANCM] + 8082513 [UBE2T] + 8070847 [APITD1]/8058732 [STRA13]/8073596 [STRA13] ubiquitinates 8082316 [FANCI] and 8086420 [FANCD2]
8086420 [FANCD2] -> 8076162 [FAN1]
8076162 [FAN1] -> the complex of 8074096 [MLH1] + 8055441 [PMS2]
the complex of 8057544 [BLM]/8082689 [BLM] + 8070976 [RMI1] + 8054165 [RMI2] + 8057257 [TOP3]/8082142 [TOP3] --- 8079734 [FANCM]; 8056064 [RFA1] group (8056064 [RFA1], 8056889 [RFA1], 8068670 [RFA1], 8081933 [RFA1], 110430882 [RFA2], 110434628 [RFA2], 110436438 [RFA2], 8056246 [RFA2], 8064128 [RFA2], 8086154 [RFA2], 8085804 [RPA3])
8074176 [BRIP1] -> the complex of 8074096 [MLH1] + 8055441 [PMS2]

## Genes
8065009: serine/threonine-protein kinase ATR [K06640; EC 2.7.11.1]
8079734: DEAD-box ATP-dependent RNA helicase FANCM isoform X1 [K10896]
8070847: protein MHF1 homolog [K11511]
8058732: protein MHF2 homolog [K15360]
8073596: protein MHF2 homolog [K15360]
8070612: telomere length regulation protein TEL2 homolog isoform X1 [K11137]
110429704: WD repeat-containing protein 48 [K15361]
8082513: uncharacterized protein LOC8082513 isoform X1 [K13960; EC 2.3.2.23]
8082316: Fanconi anemia group I protein homolog [K10895]
8086420: Fanconi anemia group D2 protein homolog [K10891]
110434196: DNA repair protein RAD51 homolog 3 isoform X1 [K10870]
8057258: DNA repair protein RAD51 homolog A [K04482]
8064090: DNA repair protein RAD51 homolog B isoform X2 [K04482]
8079105: DNA repair protein RAD51 homolog A [K04482]
8074176: Fanconi anemia group J protein homolog [K15362; EC 5.6.2.3]
8076162: fanconi-associated nuclease 1 homolog isoform X1 [K15363; EC 3.1.21.-, 3.1.4.1]
8074096: DNA mismatch repair protein MLH1 [K08734]
8055441: DNA mismatch repair protein PMS1 isoform X1 [K10858]
8063788: DNA repair protein REV1 isoform X1 [K03515; EC 2.7.7.-]
8074417: DNA polymerase zeta catalytic subunit isoform X1 [K02350; EC 2.7.7.7]
8075604: DNA polymerase eta isoform X2 [K03509; EC 2.7.7.7]
8070976: recQ-mediated genome instability protein 1 [K10990]
8054165: recQ-mediated genome instability protein 2 [K15365]
8057257: DNA topoisomerase 3-beta [K03165; EC 5.6.2.1]
8082142: DNA topoisomerase 3-alpha [K03165; EC 5.6.2.1]
8057544: ATP-dependent DNA helicase Q-like 4A [K10901; EC 5.6.2.4]
8082689: ATP-dependent DNA helicase Q-like 3 isoform X1 [K10901; EC 5.6.2.4]
8056064: replication protein A 70 kDa DNA-binding subunit C [K07466]
8056889: replication protein A 70 kDa DNA-binding subunit B [K07466]
8068670: replication protein A 70 kDa DNA-binding subunit C [K07466]
8081933: replication protein A 70 kDa DNA-binding subunit A [K07466]
110430882: replication protein A 32 kDa subunit C-like isoform X1 [K10739]
110434628: replication protein A 32 kDa subunit B-like [K10739]
110436438: replication protein A 32 kDa subunit B-like [K10739]
8056246: replication protein A 32 kDa subunit A [K10739]
8064128: replication protein A 32 kDa subunit B [K10739]
8086154: replication protein A 32 kDa subunit B [K10739]
8085804: replication protein A 14 kDa subunit [K10740]
110433489: crossover junction endonuclease MUS81-like [K08991; EC 3.1.22.-]
8081327: crossover junction endonuclease MUS81 [K08991; EC 3.1.22.-]
8068481: crossover junction endonuclease EME1 [K10882; EC 3.1.22.-]
8059542: DNA repair endonuclease UVH1 [K10848; EC 3.1.-.-]
8065686: DNA excision repair protein ERCC-1 [K10849]
8070342: structure-specific endonuclease subunit slx1 [K15078; EC 3.6.1.-]
8078461: uncharacterized protein LOC8078461 [K15078; EC 3.6.1.-]
